Pathway: Pentose and glucuronate interconversions - Pseudoblastomonas marina
KEGG pathway bmaa00040
Organism: Pseudoblastomonas marina (Prokaryotes > Bacteria > Alphaproteobacteria > Pseudoblastomonas)
Projected from a reference pathway through KEGG orthologs, so not all of it need apply to this organism.
Class: Metabolism > Carbohydrate metabolism

Reactions
* UDP-glucose <=> UDP-glucuronate. UDP-glucose + H2O + 2 NAD+ <=> UDP-glucuronate + 2 NADH + 2 H+ (R00286, EC 1.1.1.22). Catalysed by UDPglucose 6-dehydrogenase: T8S45_00740.
* D-Glucose 1-phosphate => UDP-glucose. UTP + D-Glucose 1-phosphate <=> Diphosphate + UDP-glucose (R00289, EC 2.7.7.9). Catalysed by UTP--glucose-1-phosphate uridylyltransferase: T8S45_12750.
* D-Ribulose 5-phosphate <=> D-Xylulose 5-phosphate (R01529, EC 5.1.3.1). Catalysed by ribulose-phosphate 3-epimerase: rpe (T8S45_12965).
